Organism: Pisolithus microcarpus 441. Proteins placed by automatic annotation (unreviewed entries).

Sub-pathway: chorismate from D-erythrose 4-phosphate and phosphoenolpyruvate
Step 1 of 7: 3-deoxy-7-phosphoheptulonate synthase (EC 2.5.1.54). Genes: PISMIDRAFT_674738 (A0A0C9ZDJ4)
  D-erythrose 4-phosphate + phosphoenolpyruvate + H2O = 7-phospho-2-dehydro-3-deoxy-D-arabino-heptonate + phosphate [RHEA:14717]
Step 6 of 7: 3-phosphoshikimate 1-carboxyvinyltransferase (EC 2.5.1.19); 3-dehydroquinate synthase (EC 4.2.3.4); 3-dehydroquinate dehydratase (EC 4.2.1.10); shikimate dehydrogenase (NADP(+)) (EC 1.1.1.25); shikimate kinase (EC 2.7.1.71). Genes: PISMIDRAFT_22597 (A0A0C9ZVG8)
  3-phosphoshikimate + phosphoenolpyruvate = 5-O-(1-carboxyvinyl)-3-phosphoshikimate + phosphate [RHEA:21256]
  7-phospho-2-dehydro-3-deoxy-D-arabino-heptonate = 3-dehydroquinate + phosphate [RHEA:21968]
  3-dehydroquinate = 3-dehydroshikimate + H2O [RHEA:21096]
  shikimate + NADP(+) = 3-dehydroshikimate + NADPH + H(+) [RHEA:17737]
  shikimate + ATP = 3-phosphoshikimate + ADP + H(+) [RHEA:13121]
Step 7 of 7: chorismate synthase (EC 4.2.3.5). Genes: PISMIDRAFT_179418 (A0A0C9Z8C8)
  5-O-(1-carboxyvinyl)-3-phosphoshikimate = chorismate + phosphate [RHEA:21020]

Pathway: chorismate biosynthesis (metabolic intermediate biosynthesis) in Pisolithus microcarpus 441.
